Organism: Helicobacter pylori G27. Proteins placed by automatic annotation (unreviewed entries).

Member: epoxyqueuosine reductase (EC 1.17.99.6). Genes: queH (HPG27_92, B5Z9N1)
  epoxyqueuosine(34) in tRNA + AH2 = queuosine(34) in tRNA + A + H2O [RHEA:32159]

Pathway: tRNA-queuosine biosynthesis (trna modification) in Helicobacter pylori G27.
